Aminoacyl-tRNA synthetases in Methyloligella GL2

Genome GCF_013341275.1 (Alphaproteobacteria); 22 of 26 orthologous groups present.

- AlaS, Alanyl-tRNA synthetase (COG0013; EC 6.1.1.7): HT051_RS10640 (WP_174542007.1, 901 aa)
- ArgS, Arginyl-tRNA synthetase (COG0018; EC 6.1.1.19): HT051_RS09945 (WP_174541889.1, 585 aa)
- AspS, Aspartyl-tRNA synthetase (COG0173; EC 6.1.1.12): HT051_RS07245 (WP_174541415.1, 593 aa)
- CysS, Cysteinyl-tRNA synthetase (COG0215; EC 6.1.1.16): HT051_RS06860 (WP_174542906.1, 452 aa)
- GatA, Asp-tRNAAsn/Glu-tRNAGln amidotransferase A subunit or related amidase (COG0154; EC 6.3.5.7): HT051_RS02475 (WP_174540570.1, 399 aa), HT051_RS05220 (WP_174541054.1, 599 aa), HT051_RS07070 (WP_174541386.1, 469 aa), HT051_RS08195 (WP_174541581.1, 495 aa)
- GatB, Asp-tRNAAsn/Glu-tRNAGln amidotransferase B subunit (COG0064): HT051_RS08205 (WP_174541583.1, 491 aa)
- GatC, Asp-tRNAAsn/Glu-tRNAGln amidotransferase C subunit (COG0721): HT051_RS08190 (WP_174541580.1, 95 aa)
- GlyS, Glycyl-tRNA synthetase beta subunit (COG0751; EC 6.1.1.14): HT051_RS13030 (WP_174542439.1, 693 aa)
- GlyQ, Glycyl-tRNA synthetase alpha subunit (COG0752; EC 6.1.1.14): HT051_RS13035 (WP_174542440.1, 311 aa)
- HisS, Histidyl-tRNA synthetase (COG0124; EC 6.1.1.21): HT051_RS13505 (WP_174542520.1, 497 aa)
- IleS, Isoleucyl-tRNA synthetase (COG0060; EC 6.1.1.5): HT051_RS13440 (WP_174542508.1, 993 aa)
- LeuS, Leucyl-tRNA synthetase (COG0495; EC 6.1.1.4): HT051_RS01625 (WP_174540414.1, 868 aa)
- LysS, Lysyl-tRNA synthetase (class I) (COG1384; EC 6.1.1.6): HT051_RS14195 (WP_174542640.1, 544 aa)
- MetG, Methionyl-tRNA synthetase (COG0143; EC 6.1.1.10): HT051_RS08290 (WP_174541597.1, 516 aa)
- PheS, Phenylalanyl-tRNA synthetase alpha subunit (COG0016; EC 6.1.1.20): HT051_RS00645 (WP_174540243.1, 361 aa)
- PheT, Phenylalanyl-tRNA synthetase beta subunit (COG0072; EC 6.1.1.20): HT051_RS00650 (WP_174540244.1, 804 aa)
- ProS, Prolyl-tRNA synthetase (COG0442; EC 6.1.1.15): HT051_RS08765 (WP_174541681.1, 448 aa)
- SerS, Seryl-tRNA synthetase (COG0172; EC 6.1.1.11): HT051_RS09900 (WP_174541880.1, 438 aa)
- TrpS, Tryptophanyl-tRNA synthetase (COG0180; EC 6.1.1.2): HT051_RS00940 (WP_174540296.1, 345 aa)
- TyrS, Tyrosyl-tRNA synthetase (COG0162; EC 6.1.1.1): HT051_RS10330 (WP_174541954.1, 417 aa)
- ThrS, Threonyl-tRNA synthetase (COG0441; EC 6.1.1.3): HT051_RS07520 (WP_174541462.1, 647 aa)
- ValS, Valyl-tRNA synthetase (COG0525; EC 6.1.1.9): HT051_RS09975 (WP_174541894.1, 907 aa)
Not found in this genome: AsnS (COG0017), GRS1 (COG0423), LysU (COG1190), SepRS (COG2024)
